Organism: Glycine max
Source: MapMan bin assignment (MapMan store resource 533)

Genes assigned to this bin (2):
- LOC100814164 (pentatricopeptide repeat-containing protein MRL1, chloroplastic)
- LOC100788743 (pentatricopeptide repeat-containing protein MRL1, chloroplastic)

MapMan bin: Photosynthesis > calvin cycle > ribulose-1,5-bisphosphat carboxylase/oxygenase (RuBisCo) activity > RuBisCo regulation > rbcL-mRNA stability factor (MRL1)
Identifier: 1.2.1.3.5
Parent bin: Photosynthesis > calvin cycle > ribulose-1,5-bisphosphat carboxylase/oxygenase (RuBisCo) activity > RuBisCo regulation
